A KEGG organism pathway
Organism: Lactobacillus kullabergensis (Prokaryotes > Bacteria > Bacilli > Lactobacillus)
Genes are placed on KEGG's reference pathway by orthology. The organism may not use every step.
Only part of this genome's gene assignments is listed here.

Reactions:
3-Oxohexanoyl-CoA <=> Butanoyl-CoA + Acetyl-CoA. Acetyl-CoA + Butanoyl-CoA <=> CoA + 3-Oxohexanoyl-CoA (R01177, EC 2.3.1.9). Catalysed by acetyl-CoA C-acetyltransferase: DKL58_02980.
Acetoacetyl-CoA <=> Acetyl-CoA. 2 Acetyl-CoA <=> CoA + Acetoacetyl-CoA (R00238, EC 2.3.1.9). Catalysed by acetyl-CoA C-acetyltransferase: DKL58_02980.

The pathway described above: Fatty acid degradation - Lactobacillus kullabergensis
KEGG pathway lkl00071
Class: Metabolism > Lipid metabolism
